# Cell cycle organisation > DNA replication > elongation > DNA-tracking platform > sliding clamp protein (PCNA)

Organism: Helianthus annuus
Source: MapMan bin assignment (PLAZA 5.0)

Genes assigned to this bin (4):
HanXRQChr01g0011001, HanXRQChr05g0135561, HanXRQChr08g0222181, HanXRQChr12g0369341

Identifier: 13.2.3.4.1
Parent bin: Cell cycle organisation > DNA replication > elongation > DNA-tracking platform
